Organism: Tannerella sp. oral taxon BU063 isolate Cell 6/7/9. Proteins placed by automatic annotation (unreviewed entries).

Sub-pathway: FMN from riboflavin (ATP route)
Step 1 of 1: riboflavin kinase (EC 2.7.1.26); FAD synthase (EC 2.7.7.2). Genes: T231_05920 (W2CUR9)
  riboflavin + ATP = FMN + ADP + H(+) [RHEA:14357]
  FMN + ATP + H(+) = FAD + diphosphate [RHEA:17237]

Pathway: FMN biosynthesis (cofactor biosynthesis) in Tannerella sp. oral taxon BU063 isolate Cell 6/7/9.
